Organism: Cardamine hirsuta
Source: MapMan bin assignment (PLAZA 5.0)

Genes assigned to this bin (2):
- CARHR086930
- CARHR199570

MapMan bin: Vesicle trafficking > endocytic trafficking > ESCRT-mediated sorting > ESCRT-I complex > component VPS23
Identifier: 22.4.1.1.1
Parent bin: Vesicle trafficking > endocytic trafficking > ESCRT-mediated sorting > ESCRT-I complex
